Coenzyme metabolism > tetrahydrofolate metabolism > bifunctional dihydropterin diphosphokinase and dihydropteroate synthase
Oryza sativa ssp. indica, MapMan bin assignment (PLAZA 5.0)

Identifier: 7.5.3
Parent bin: Coenzyme metabolism > tetrahydrofolate metabolism

Genes assigned to this bin (1):
- OsR498G0714763700.01
